RNA polymerase - Thermaerobacter sp. FW80
KEGG pathway thef03020
Organism: Thermaerobacter sp. FW80 (Prokaryotes > Bacteria > Clostridia > Thermaerobacter)
Projected from a reference pathway through KEGG orthologs, so not all of it need apply to this organism.
Class: Genetic Information Processing > Transcription

## Genes
* rpoB (E1B22_03275): DNA-directed RNA polymerase subunit beta [K03043; EC 2.7.7.6]
* rpoC (E1B22_03270): DNA-directed RNA polymerase subunit beta' [K03046; EC 2.7.7.6]
* E1B22_03100: DNA-directed RNA polymerase subunit alpha [K03040; EC 2.7.7.6]
* E1B22_08250: DNA-directed RNA polymerase subunit omega [K03060; EC 2.7.7.6]
